Organism: Physcomitrella patens
Source: MossCyc enzyme list, placed on PMN pathways by enzyme name (computationally predicted pathway/genome database)

Steps:
1. aldehydo-D-galacturonate <=> D-galactopyranuronate (spontaneous)
2. D-galactopyranuronate + ATP => H+ + α-D-galacturonate 1-phosphate + ADP (EC 2.7.1.44)
   enzyme: D-galacturonokinase, encoded by Pp3c23_15130
3. H+ + α-D-galacturonate 1-phosphate + UTP => UDP-α-D-galacturonate + diphosphate
   no enzyme is linked to this step in the database

Genes (1): Pp3c23_15130

The pathway described above is: UDP-α-D-galacturonate biosynthesis II (from D-galacturonate)

Identifier: PWY-4
Synonyms: UDP-D-galacturonate biosynthesis (salvage pathway)
Pathway class: UDP-sugar Biosynthesis
Linked pathways: UDP-α-D-galacturonate -> homogalacturonan biosynthesis
Evidence in the reference record: experimental
References: PMID 14479162, 13752745, 14479161

Summary (from the reference record of this pathway):
General Information: Galacturonate (GalA) is a major sugar residue of plant pectic polysaccharides and a minor component of some plant arabinogalactan proteins (Darvill et al., 1980; Yates et al., 1996). GalA is also found in various cell-surface polysaccharides of different Gram negative bacteria (for review see [PMID 15563616]). The existence of GalA is not restricted to Gram-negative bacteria being present in the capsular polysaccharide of the Gram-positive human pathogen type-I Streptococcus pneumoniae, as well as in certain polysaccharides of the Cyanobacterium spp.. The synthesis of GalA-containing polymers requires UDP-α-D-galacturonate (UDP-GalA). The formation of UDP-D-GalA occurs via two routes: a) a salvage pathway leading to the formation of UDP-D-GalA from free galacturonate (this pathway), and b) a de novo synthesis route involving the epimerisation of UDP-D-glucuronate by a UDP-D-glucuronate 4-epimerase (UDP-α-D-galacturonate biosynthesis I (from UDP-D-glucuronate)). In plants, the primary role of the sugar salvage pathways is presumed to be in the recycling of sugars derived from the turnover of macromolecules such as polysaccharides, galactolipids and proteoglycans, which have sugar components. Key Notes on the Enzymes: The galacturonokinase and UDP-D-galacturonate pyrophosphorylase activities characterizing this pathway have been found in plants from extracts of Phaseolus aureus; unfortunately, further enzymatic characterization is not available at this time.
